Carbohydrate metabolism > nucleotide sugar biosynthesis > UDP-D-glucuronic acid biosynthesis > myo-inositol oxidation pathway (MIOP)
Dioscorea dumetorum, MapMan bin assignment (PLAZA 5.0)

Identifier: 3.13.3.2
Parent bin: Carbohydrate metabolism > nucleotide sugar biosynthesis > UDP-D-glucuronic acid biosynthesis
Child terms with annotated genes: Carbohydrate metabolism > nucleotide sugar biosynthesis > UDP-D-glucuronic acid biosynthesis > myo-inositol oxidation pathway (MIOP) > myo-inositol oxygenase (3); Carbohydrate metabolism > nucleotide sugar biosynthesis > UDP-D-glucuronic acid biosynthesis > myo-inositol oxidation pathway (MIOP) > D-glucuronic acid kinase (1); Carbohydrate metabolism > nucleotide sugar biosynthesis > UDP-D-glucuronic acid biosynthesis > myo-inositol oxidation pathway (MIOP) > multifunctional UDP-monosaccharide pyrophosphorylase (1)

Carbohydrate metabolism > nucleotide sugar biosynthesis > UDP-D-glucuronic acid biosynthesis > myo-inositol oxidation pathway (MIOP) > myo-inositol oxygenase (3):
- DDU787G0015
- DDU314G0156
- DDU556G0995

Carbohydrate metabolism > nucleotide sugar biosynthesis > UDP-D-glucuronic acid biosynthesis > myo-inositol oxidation pathway (MIOP) > D-glucuronic acid kinase (1):
DDU743G0036

Carbohydrate metabolism > nucleotide sugar biosynthesis > UDP-D-glucuronic acid biosynthesis > myo-inositol oxidation pathway (MIOP) > multifunctional UDP-monosaccharide pyrophosphorylase (1):
DDU506G0150
